Pathway: Purine metabolism - Streptomyces violascens
KEGG pathway svio00230
Organism: Streptomyces violascens (Prokaryotes > Bacteria > Actinomycetota > Streptomyces)
Genes are placed on KEGG's reference pathway by orthology. The organism may not use every step.
Class: Metabolism > Nucleotide metabolism

## De novo purine biosynthesis, PRPP + glutamine => IMP (module M00048, complete in this genome)
1) 5-Phospho-alpha-D-ribose 1-diphosphate + L-Glutamine => 5-Phosphoribosylamine. 5-Phosphoribosylamine + Diphosphate + L-Glutamate <=> L-Glutamine + 5-Phospho-alpha-D-ribose 1-diphosphate + H2O (R01072, EC 2.4.2.14). Catalysed by amidophosphoribosyltransferase: HWN34_14635.
2) 5-Phosphoribosylamine => 5'-Phosphoribosylglycinamide. ATP + 5-Phosphoribosylamine + Glycine <=> ADP + Orthophosphate + 5'-Phosphoribosylglycinamide (R04144, EC 6.3.4.13). Catalysed by phosphoribosylamine---glycine ligase: purD (HWN34_14715).
3) 5'-Phosphoribosylglycinamide => 5'-Phosphoribosyl-N-formylglycinamide. 10-Formyltetrahydrofolate + 5'-Phosphoribosylglycinamide <=> Tetrahydrofolate + 5'-Phosphoribosyl-N-formylglycinamide (R04325, EC 2.1.2.2). Catalysed by phosphoribosylglycinamide formyltransferase 1: HWN34_19605.
4) 5'-Phosphoribosyl-N-formylglycinamide => 2-(Formamido)-N1-(5'-phosphoribosyl)acetamidine. ATP + 5'-Phosphoribosyl-N-formylglycinamide + L-Glutamine + H2O <=> ADP + Orthophosphate + 2-(Formamido)-N1-(5'-phosphoribosyl)acetamidine + L-Glutamate (R04463, EC 6.3.5.3). Catalysed by phosphoribosylformylglycinamidine synthase subunit PurS: purS (HWN34_14655); phosphoribosylformylglycinamidine synthase subunit PurQ / glutaminase: purQ (HWN34_14650); phosphoribosylformylglycinamidine synthase subunit PurL: purL (HWN34_14645).
5) 2-(Formamido)-N1-(5'-phosphoribosyl)acetamidine => Aminoimidazole ribotide. ATP + 2-(Formamido)-N1-(5'-phosphoribosyl)acetamidine <=> ADP + Orthophosphate + Aminoimidazole ribotide (R04208, EC 6.3.3.1). Catalysed by phosphoribosylformylglycinamidine cyclo-ligase: HWN34_14630.
6) Aminoimidazole ribotide => 5-Carboxyamino-1-(5-phospho-D-ribosyl)imidazole. ATP + Aminoimidazole ribotide + HCO3- <=> ADP + Orthophosphate + 5-Carboxyamino-1-(5-phospho-D-ribosyl)imidazole (R07404, EC 6.3.4.18). Catalysed by 5-(carboxyamino)imidazole ribonucleotide synthase: HWN34_10485.
7) 5-Carboxyamino-1-(5-phospho-D-ribosyl)imidazole <=> 1-(5-Phospho-D-ribosyl)-5-amino-4-imidazolecarboxylate (R07405, EC 5.4.99.18). Catalysed by 5-(carboxyamino)imidazole ribonucleotide mutase: purE (HWN34_10480).
8) 1-(5-Phospho-D-ribosyl)-5-amino-4-imidazolecarboxylate <=> 1-(5'-Phosphoribosyl)-5-amino-4-(N-succinocarboxamide)-imidazole. ATP + 1-(5-Phospho-D-ribosyl)-5-amino-4-imidazolecarboxylate + L-Aspartate <=> ADP + Orthophosphate + 1-(5'-Phosphoribosyl)-5-amino-4-(N-succinocarboxamide)-imidazole (R04591, EC 6.3.2.6). Catalysed by phosphoribosylaminoimidazole-succinocarboxamide synthase: HWN34_14700.
9) 1-(5'-Phosphoribosyl)-5-amino-4-(N-succinocarboxamide)-imidazole <=> 1-(5'-Phosphoribosyl)-5-amino-4-imidazolecarboxamide. 1-(5'-Phosphoribosyl)-5-amino-4-(N-succinocarboxamide)-imidazole <=> Fumarate + 1-(5'-Phosphoribosyl)-5-amino-4-imidazolecarboxamide (R04559, EC 4.3.2.2). Catalysed by adenylosuccinate lyase: HWN34_28000.
10) 1-(5'-Phosphoribosyl)-5-amino-4-imidazolecarboxamide => 1-(5'-Phosphoribosyl)-5-formamido-4-imidazolecarboxamide. 10-Formyltetrahydrofolate + 1-(5'-Phosphoribosyl)-5-amino-4-imidazolecarboxamide <=> Tetrahydrofolate + 1-(5'-Phosphoribosyl)-5-formamido-4-imidazolecarboxamide (R04560, EC 2.1.2.3). Catalysed by phosphoribosylaminoimidazolecarboxamide formyltransferase / IMP cyclohydrolase: purH (HWN34_19610).
11) 1-(5'-Phosphoribosyl)-5-formamido-4-imidazolecarboxamide <=> IMP. IMP + H2O <=> 1-(5'-Phosphoribosyl)-5-formamido-4-imidazolecarboxamide (R01127, EC 3.5.4.10). Catalysed by phosphoribosylaminoimidazolecarboxamide formyltransferase / IMP cyclohydrolase: purH.

## Purine degradation, xanthine => urea (module M00546, complete in this genome)
1) Xanthine => Urate. Xanthine + NAD+ + H2O <=> Urate + NADH + H+ (R02103, EC 1.17.1.4). Catalysed by xanthine dehydrogenase YagR molybdenum-binding subunit: HWN34_00345, HWN34_03745; xanthine dehydrogenase YagS FAD-binding subunit: HWN34_00350, HWN34_03750; xanthine dehydrogenase YagT iron-sulfur-binding subunit: HWN34_00355, HWN34_03755.
2) Urate => 5-Hydroxyisourate. Urate + Oxygen + H2O <=> 5-Hydroxyisourate + Hydrogen peroxide (R02106, EC 1.7.3.3). Catalysed by urate oxidase: pucL (HWN34_03870).
3) 5-Hydroxyisourate => 5-Hydroxy-2-oxo-4-ureido-2,5-dihydro-1H-imidazole-5-carboxylate. 5-Hydroxyisourate + H2O <=> 5-Hydroxy-2-oxo-4-ureido-2,5-dihydro-1H-imidazole-5-carboxylate (R06601, EC 3.5.2.17). Catalysed by 5-hydroxyisourate hydrolase: uraH (HWN34_03875).
4) 5-Hydroxy-2-oxo-4-ureido-2,5-dihydro-1H-imidazole-5-carboxylate => (S)-Allantoin. 5-Hydroxy-2-oxo-4-ureido-2,5-dihydro-1H-imidazole-5-carboxylate <=> (S)-Allantoin + CO2 (R06604, EC 4.1.1.97). Catalysed by 2-oxo-4-hydroxy-4-carboxy-5-ureidoimidazoline decarboxylase: uraD (HWN34_03880), HWN34_19920.
5) (S)-Allantoin <=> Allantoate. (S)-Allantoin + H2O <=> Allantoate (R02425, EC 3.5.2.5). Catalysed by allantoinase: allB (HWN34_03725).
6) Allantoate <=> Urea. Allantoate + H2O <=> (S)-Ureidoglycolate + Urea (R02422, EC 3.5.3.4). Catalysed by allantoicase: alc (HWN34_21710).

## Adenine ribonucleotide degradation, AMP => Urate (module M00958, complete in this genome)
1) AMP => IMP. Reaction R00181. No gene is listed for this step.
2) IMP => Inosine. IMP + H2O <=> Inosine + Orthophosphate (R01126, EC 3.1.3.5). Catalysed by 5'-nucleotidase: HWN34_16925; 5'-nucleotidase: HWN34_09435.
3) From the substrate of step 1: AMP => Adenosine. AMP + H2O <=> Adenosine + Orthophosphate (R00183, EC 3.1.3.5). Catalysed by 5'-nucleotidase: HWN34_16925; 5'-nucleotidase: HWN34_09435.
4) Adenosine => Inosine. Adenosine + H2O <=> Inosine + Ammonia (R01560, EC 3.5.4.4). Catalysed by adenosine deaminase: HWN34_18755, HWN34_20175; purine-nucleoside/S-methyl-5'-thioadenosine phosphorylase / adenosine deaminase: pgeF (HWN34_24240).
5) Inosine <=> Hypoxanthine. Inosine + Orthophosphate <=> Hypoxanthine + alpha-D-Ribose 1-phosphate (R01863, EC 2.4.2.1). Catalysed by purine-nucleoside phosphorylase: HWN34_20280; purine-nucleoside/S-methyl-5'-thioadenosine phosphorylase / adenosine deaminase: pgeF.
6) Hypoxanthine => Xanthine. Hypoxanthine + NAD+ + H2O <=> Xanthine + NADH + H+ (R01768, EC 1.17.1.4). Catalysed by xanthine dehydrogenase YagR molybdenum-binding subunit: HWN34_00345, HWN34_03745; xanthine dehydrogenase YagS FAD-binding subunit: HWN34_00350, HWN34_03750; xanthine dehydrogenase YagT iron-sulfur-binding subunit: HWN34_00355, HWN34_03755.
7) Xanthine => Urate. Reaction R02103 (HWN34_00345, HWN34_03745, HWN34_00350, HWN34_03750, HWN34_00355, HWN34_03755), as in step 1 of module M00546.

## Guanine ribonucleotide biosynthesis, IMP => GDP,GTP (module M00050, complete in this genome)
1) IMP => Xanthosine 5'-phosphate. IMP + NAD+ + H2O <=> Xanthosine 5'-phosphate + NADH + H+ (R01130, EC 1.1.1.205). Catalysed by IMP dehydrogenase: guaB (HWN34_19280), HWN34_19285.
2) Xanthosine 5'-phosphate => GMP. ATP + Xanthosine 5'-phosphate + Ammonia <=> AMP + Diphosphate + GMP (R01230, EC 6.3.5.2). Catalysed by GMP synthase (glutamine-hydrolysing): guaA (HWN34_19360). Alternatively: ATP + Xanthosine 5'-phosphate + L-Glutamine + H2O <=> AMP + Diphosphate + GMP + L-Glutamate (R01231, EC 6.3.5.2). Catalysed by GMP synthase (glutamine-hydrolysing): guaA.
3) GMP <=> GDP. ATP + GMP <=> ADP + GDP (R00332, EC 2.7.4.8). Catalysed by guanylate kinase: gmk (HWN34_27125).
4) GDP <=> GTP. ATP + GDP <=> ADP + GTP (R00330, EC 2.7.4.6). Catalysed by nucleoside-diphosphate kinase: ndk (HWN34_21865).

## Adenine ribonucleotide biosynthesis, IMP => ADP,ATP (module M00049, complete in this genome)
1) IMP => N6-(1,2-Dicarboxyethyl)-AMP. GTP + IMP + L-Aspartate <=> GDP + Orthophosphate + N6-(1,2-Dicarboxyethyl)-AMP (R01135, EC 6.3.4.4). Catalysed by adenylosuccinate synthase: HWN34_16425.
2) N6-(1,2-Dicarboxyethyl)-AMP => AMP. N6-(1,2-Dicarboxyethyl)-AMP <=> Fumarate + AMP (R01083, EC 4.3.2.2). Catalysed by adenylosuccinate lyase: HWN34_28000.
3) AMP <=> ADP. ATP + AMP <=> 2 ADP (R00127, EC 2.7.4.3). Catalysed by adenylate kinase: HWN34_18995.
4) ADP <=> ATP. ATP + NDP <=> ADP + Nucleoside triphosphate (R00331, EC 2.7.4.6). Catalysed by nucleoside-diphosphate kinase: ndk.

## Deoxyribonucleotide biosynthesis, ADP/GDP/CDP/UDP => dATP/dGTP/dCTP/dUTP (module M00053, complete in this genome)
1) ADP => dADP. dADP + Thioredoxin disulfide + H2O <=> Thioredoxin + ADP (R02017, EC 1.17.4.1). Catalysed by ribonucleoside-diphosphate reductase alpha chain: HWN34_05975, HWN34_08565; ribonucleoside-diphosphate reductase beta chain: HWN34_08570.
2) dADP <=> dATP. ATP + dADP <=> ADP + dATP (R01137, EC 2.7.4.6). Catalysed by nucleoside-diphosphate kinase: ndk.
3) New starting compound: GDP => dGDP. dGDP + Thioredoxin disulfide + H2O <=> GDP + Thioredoxin (R02019, EC 1.17.4.1). Catalysed by ribonucleoside-diphosphate reductase alpha chain: HWN34_05975, HWN34_08565; ribonucleoside-diphosphate reductase beta chain: HWN34_08570.
4) dGDP <=> dGTP. ATP + dGDP <=> ADP + dGTP (R01857, EC 2.7.4.6). Catalysed by nucleoside-diphosphate kinase: ndk.
5) New starting compound: CDP => dCDP. dCDP + Thioredoxin disulfide + H2O <=> Thioredoxin + CDP (R02024, EC 1.17.4.1). Catalysed by ribonucleoside-diphosphate reductase alpha chain: HWN34_05975, HWN34_08565; ribonucleoside-diphosphate reductase beta chain: HWN34_08570.
6) dCDP => dCTP. ATP + dCDP <=> ADP + dCTP (R02326, EC 2.7.4.6). Catalysed by nucleoside-diphosphate kinase: ndk.
7) New starting compound: UDP => dUDP. dUDP + Thioredoxin disulfide + H2O <=> Thioredoxin + UDP (R02018, EC 1.17.4.1). Catalysed by ribonucleoside-diphosphate reductase alpha chain: HWN34_05975, HWN34_08565; ribonucleoside-diphosphate reductase beta chain: HWN34_08570.
8) dUDP => dUTP. ATP + dUDP <=> ADP + dUTP (R02331, EC 2.7.4.6). Catalysed by nucleoside-diphosphate kinase: ndk.

## Guanine ribonucleotide degradation, GMP => Urate (module M00959, partly present)
1) GMP => Guanosine. GMP + H2O <=> Guanosine + Orthophosphate (R01227, EC 3.1.3.5). Catalysed by 5'-nucleotidase: HWN34_16925; 5'-nucleotidase: HWN34_09435.
2) Guanosine <=> Guanine. Guanosine + Orthophosphate <=> Guanine + alpha-D-Ribose 1-phosphate (R02147, EC 2.4.2.1). Catalysed by purine-nucleoside phosphorylase: HWN34_20280; purine-nucleoside/S-methyl-5'-thioadenosine phosphorylase / adenosine deaminase: pgeF.
3) Guanine => Xanthine. Reaction R01676. No gene is listed for this step.
4) Xanthine => Urate. Reaction R02103 (HWN34_00345, HWN34_03745, HWN34_00350, HWN34_03750, HWN34_00355, HWN34_03755), as in step 1 of module M00546.

## Further reactions
* D-Ribose 5-phosphate => 5-Phospho-alpha-D-ribose 1-diphosphate. ATP + D-Ribose 5-phosphate <=> AMP + 5-Phospho-alpha-D-ribose 1-diphosphate (R01049, EC 2.7.6.1). Catalysed by ribose-phosphate pyrophosphokinase: HWN34_10995.
* 1-(5'-Phosphoribosyl)-5-amino-4-imidazolecarboxamide <=> 5-Amino-4-imidazolecarboxyamide. 1-(5'-Phosphoribosyl)-5-amino-4-imidazolecarboxamide + Diphosphate <=> 5-Amino-4-imidazolecarboxyamide + 5-Phospho-alpha-D-ribose 1-diphosphate (R04378, EC 2.4.2.7). Catalysed by adenine phosphoribosyltransferase: HWN34_26960.
* Adenine => Hypoxanthine. Adenine + H2O <=> Hypoxanthine + Ammonia (R01244, EC 3.5.4.2). Catalysed by adenine deaminase: HWN34_22170.
* Hypoxanthine => IMP. IMP + Diphosphate <=> Hypoxanthine + 5-Phospho-alpha-D-ribose 1-diphosphate (R01132, EC 2.4.2.8). Catalysed by hypoxanthine phosphoribosyltransferase: hpt (HWN34_17470).
* Adenine <=> Deoxyadenosine. Deoxyadenosine + Orthophosphate <=> Adenine + 2-Deoxy-D-ribose 1-phosphate (R02557, EC 2.4.2.1). Catalysed by purine-nucleoside phosphorylase: HWN34_20280.
* dAMP <=> dADP. ATP + dAMP <=> ADP + dADP (R01547, EC 2.7.4.3). Catalysed by adenylate kinase: HWN34_18995.
* dAMP <=> Deoxyadenosine. dAMP + H2O <=> Deoxyadenosine + Orthophosphate (R02088, EC 3.1.3.5). Catalysed by 5'-nucleotidase: HWN34_16925; 5'-nucleotidase: HWN34_09435.
* Deoxyadenosine => Deoxyinosine. Deoxyadenosine + H2O <=> Deoxyinosine + Ammonia (R02556, EC 3.5.4.4). Catalysed by adenosine deaminase: HWN34_18755, HWN34_20175.
* Deoxyinosine <=> Hypoxanthine. Deoxyinosine + Orthophosphate <=> Hypoxanthine + 2-Deoxy-D-ribose 1-phosphate (R02748, EC 2.4.2.1). Catalysed by purine-nucleoside phosphorylase: HWN34_20280.
* AMP <=> Adenine. AMP + Diphosphate <=> Adenine + 5-Phospho-alpha-D-ribose 1-diphosphate (R00190, EC 2.4.2.7). Catalysed by adenine phosphoribosyltransferase: HWN34_26960.
* Adenosine <=> AMP. ATP + Adenosine <=> ADP + AMP (R00185, EC 2.7.1.20). Catalysed by adenosine kinase: HWN34_23855.
* Adenosine <=> Adenine. Adenosine + Orthophosphate <=> Adenine + alpha-D-Ribose 1-phosphate (R01561, EC 2.4.2.1). Catalysed by purine-nucleoside phosphorylase: HWN34_20280; purine-nucleoside/S-methyl-5'-thioadenosine phosphorylase / adenosine deaminase: pgeF.
* Xanthine => Xanthosine 5'-phosphate. Xanthosine 5'-phosphate + Diphosphate <=> Xanthine + 5-Phospho-alpha-D-ribose 1-diphosphate (R02142, EC 2.4.2.8). Catalysed by hypoxanthine phosphoribosyltransferase: hpt.
* Xanthosine 5'-phosphate => Xanthosine. Xanthosine 5'-phosphate + H2O <=> Xanthosine + Orthophosphate (R02719, EC 3.1.3.5). Catalysed by 5'-nucleotidase: HWN34_16925; 5'-nucleotidase: HWN34_09435.
* Xanthosine <=> Xanthine. Xanthosine + Orthophosphate <=> Xanthine + alpha-D-Ribose 1-phosphate (R02297, EC 2.4.2.1). Catalysed by purine-nucleoside phosphorylase: HWN34_20280.
* Urea => HCO3- + Ammonia. Urea + 2 H2O <=> HCO3- + 2 Ammonia (R13420, EC 3.5.1.5). Catalysed by urease subunit alpha: HWN34_07185, HWN34_22520, HWN34_28100; urease subunit beta: ureB (HWN34_22525), HWN34_28095; urease subunit gamma: HWN34_22530, HWN34_28090; urease subunit gamma/beta: HWN34_07190.
* ADP => P1,P4-Bis(5'-adenosyl)tetraphosphate. ADP + ATP <=> Orthophosphate + P1,P4-Bis(5'-adenosyl)tetraphosphate (R00126, EC 2.7.7.53). Catalysed by ATP adenylyltransferase: HWN34_26885.
* ATP => 3',5'-Cyclic AMP. ATP <=> 3',5'-Cyclic AMP + Diphosphate (R00089, EC 4.6.1.1). Catalysed by adenylate cyclase: HWN34_13485, HWN34_20345; adenylate cyclase, class 2: HWN34_13490.
* GMP => IMP. IMP + Ammonia + NADP+ <=> GMP + NADPH + H+ (R01134, EC 1.7.1.7). Catalysed by GMP reductase: HWN34_27210.
* Guanine => GMP. GMP + Diphosphate <=> Guanine + 5-Phospho-alpha-D-ribose 1-diphosphate (R01229, EC 2.4.2.8). Catalysed by hypoxanthine phosphoribosyltransferase: hpt.
* dGTP => dGMP. dGTP + H2O <=> dGMP + Diphosphate (R01855, EC 3.6.1.-). Catalysed by XTP/dITP diphosphohydrolase: rdgB (HWN34_09575).
* dGMP <=> Deoxyguanosine. dGMP + H2O <=> Deoxyguanosine + Orthophosphate (R01968, EC 3.1.3.5). Catalysed by 5'-nucleotidase: HWN34_16925; 5'-nucleotidase: HWN34_09435.
* dGMP <=> dGDP. ATP + dGMP <=> ADP + dGDP (R02090, EC 2.7.4.8). Catalysed by guanylate kinase: gmk.
* N6-Succino-2-amino-2'-deoxyadenylate => dZMP. N6-Succino-2-amino-2'-deoxyadenylate <=> dZMP + Fumarate (R12851, EC 4.3.2.2). Catalysed by adenylosuccinate lyase: HWN34_28000.
* dZMP => dZDP. dZMP + ATP <=> dZDP + ADP (R12852, EC 2.7.4.8). Catalysed by guanylate kinase: gmk.
* dZDP => dZTP. dZDP + ATP <=> dZTP + ADP (R12853, EC 2.7.4.6). Catalysed by nucleoside-diphosphate kinase: ndk.
* Deoxyguanosine <=> Guanine. Deoxyguanosine + Orthophosphate <=> Guanine + 2-Deoxy-D-ribose 1-phosphate (R01969, EC 2.4.2.1). Catalysed by purine-nucleoside phosphorylase: HWN34_20280.
* dGTP => Deoxyguanosine. dGTP + H2O <=> Deoxyguanosine + Triphosphate (R01856, EC 3.1.5.1). Catalysed by dGTPase: HWN34_22650.
* GTP => Guanosine 3'-diphosphate 5'-triphosphate. ATP + GTP <=> AMP + Guanosine 3'-diphosphate 5'-triphosphate (R00429, EC 2.7.6.5). Catalysed by GTP diphosphokinase / guanosine-3',5'-bis(diphosphate) 3'-diphosphatase: HWN34_06035, HWN34_26965.
* Guanosine 3'-diphosphate 5'-triphosphate <=> Guanosine 3',5'-bis(diphosphate). Guanosine 3'-diphosphate 5'-triphosphate + H2O <=> Guanosine 3',5'-bis(diphosphate) + Orthophosphate (R03409, EC 3.6.1.11, 3.6.1.40). Catalysed by exopolyphosphatase / guanosine-5'-triphosphate,3'-diphosphate pyrophosphatase: HWN34_10695, HWN34_17825.
* Guanosine 3',5'-bis(diphosphate) <=> GDP. Guanosine 3',5'-bis(diphosphate) + H2O <=> GDP + Diphosphate (R00336, EC 3.1.7.2). Catalysed by GTP diphosphokinase / guanosine-3',5'-bis(diphosphate) 3'-diphosphatase: HWN34_06035, HWN34_26965.
* GTP => 3',5'-Cyclic GMP. GTP <=> 3',5'-Cyclic GMP + Diphosphate (R00434, EC 4.6.1.1). Catalysed by adenylate cyclase: HWN34_13485, HWN34_20345; adenylate cyclase, class 2: HWN34_13490.
* IDP <=> ITP. ATP + IDP <=> ADP + ITP (R00722, EC 2.7.4.6). Catalysed by nucleoside-diphosphate kinase: ndk.
* ITP => IMP. ITP + H2O <=> IMP + Diphosphate (R00720, EC 3.6.1.66). Catalysed by XTP/dITP diphosphohydrolase: rdgB.
* alpha-D-Ribose 1-phosphate <=> D-Ribose 5-phosphate (R01057, EC 5.4.2.2). Catalysed by phosphoglucomutase: HWN34_28160.
* XTP => Xanthosine 5'-phosphate. XTP + H2O <=> Xanthosine 5'-phosphate + Diphosphate (R02720, EC 3.6.1.66). Catalysed by XTP/dITP diphosphohydrolase: rdgB.
* dIDP <=> dITP. ATP + dIDP <=> ADP + dITP (R03530, EC 2.7.4.6). Catalysed by nucleoside-diphosphate kinase: ndk.
* dITP => 2'-Deoxyinosine 5'-phosphate. dITP + H2O <=> 2'-Deoxyinosine 5'-phosphate + Diphosphate (R03531, EC 3.6.1.66). Catalysed by XTP/dITP diphosphohydrolase: rdgB.
* 2',3'-Cyclic AMP => 3'-AMP. 2',3'-Cyclic AMP + H2O <=> 3'-AMP (R03537, EC 3.1.4.16). Catalysed by 2',3'-cyclic-nucleotide 2'-phosphodiesterase / 3'-nucleotidase: HWN34_24585.
* 3'-AMP => Adenosine. 3'-AMP + H2O <=> Adenosine + Orthophosphate (R01562, EC 3.1.3.6). Catalysed by 2',3'-cyclic-nucleotide 2'-phosphodiesterase / 3'-nucleotidase: HWN34_24585.
* 2',3'-Cyclic GMP => Guanosine 3'-phosphate. 2',3'-Cyclic GMP + H2O <=> Guanosine 3'-phosphate (R05135, EC 3.1.4.16). Catalysed by 2',3'-cyclic-nucleotide 2'-phosphodiesterase / 3'-nucleotidase: HWN34_24585.
* Guanosine 3'-phosphate => Guanosine. Guanosine 3'-phosphate + H2O <=> Guanosine + Orthophosphate (R02148, EC 3.1.3.6). Catalysed by 2',3'-cyclic-nucleotide 2'-phosphodiesterase / 3'-nucleotidase: HWN34_24585.
* Sulfate => Adenylyl sulfate. ATP + Sulfate <=> Diphosphate + Adenylyl sulfate (R00529, EC 2.7.7.4). Catalysed by sulfate adenylyltransferase subunit 1: HWN34_04275; sulfate adenylyltransferase subunit 2: cysD (HWN34_04270).
* Adenylyl sulfate => 3'-Phosphoadenylyl sulfate. ATP + Adenylyl sulfate <=> ADP + 3'-Phosphoadenylyl sulfate (R00509, EC 2.7.1.25). Catalysed by adenylylsulfate kinase: cysC (HWN34_04265).
* Adenylyl sulfate => P1,P4-Bis(5'-adenosyl)tetraphosphate. Adenylyl sulfate + ATP <=> Sulfate + P1,P4-Bis(5'-adenosyl)tetraphosphate (R01618, EC 2.7.7.53). Catalysed by ATP adenylyltransferase: HWN34_26885.

## Compounds on the reference map, across all species
ATP; ADP; CO2; Ammonia; AMP; GDP; Glycine; DNA; GTP; RNA; Glyoxylate; 3'-Phosphoadenylyl sulfate; Adenosine 3',5'-bisphosphate; Sulfate; L-Glutamine; ITP; Urea; IDP; D-Ribose 5-phosphate; 5-Phospho-alpha-D-ribose 1-diphosphate; IMP; dATP; GMP; Adenine; Carbamoyl phosphate; dADP; Oxalate; Adenosine; Adenylyl sulfate; Guanine; Hypoxanthine; dGTP; HCO3-; Inosine; ADP-ribose; Deoxyguanosine; dAMP; dGDP; dGMP; Urate; Xanthine; Guanosine; Allantoate; Deoxyadenosine; 3',5'-Cyclic AMP; (S)-Ureidoglycolate; alpha-D-Ribose 1-phosphate; Xanthosine 5'-phosphate; XTP; Oxalureate; 3',5'-Cyclic GMP; Guanosine 3',5'-bis(diphosphate); P1,P4-Bis(5'-adenosyl)tetraphosphate; P1,P4-Bis(5'-guanosyl) tetraphosphate; dIDP; dITP; 3'-AMP; Oxamate; Xanthosine; (S)-Ureidoglycine; (R)(-)-Allantoin; (S)-Allantoin; 2',3'-Cyclic AMP; N-Formiminoglycine; 5-Phosphoribosylamine; Aminoimidazole ribotide; Adenosine tetraphosphate; Inosine 5'-tetraphosphate; N6-(1,2-Dicarboxyethyl)-AMP; 5'-Phosphoribosylglycinamide; 5-Amino-4-imidazolecarboxyamide; 5'-Phosphoribosyl-N-formylglycinamide; P1,P4-Bis(5'-xanthosyl) tetraphosphate; Guanosine 3'-diphosphate 5'-triphosphate; 2-(Formamido)-N1-(5'-phosphoribosyl)acetamidine; 1-(5'-Phosphoribosyl)-5-amino-4-imidazolecarboxamide; 1-(5'-Phosphoribosyl)-5-formamido-4-imidazolecarboxamide; 1-(5-Phospho-D-ribosyl)-5-amino-4-imidazolecarboxylate; 1-(5'-Phosphoribosyl)-5-amino-4-(N-succinocarboxamide)-imidazole; 5-Aminoimidazole; Deoxyinosine; Urate-3-ribonucleoside; 5-Ureido-4-imidazole carboxylate; 5-Amino-4-imidazole carboxylate; Acetyl adenylate; Guanosine 3'-phosphate; 2',3'-Cyclic GMP; Imidazolone; 2'-Deoxyinosine 5'-phosphate; P1,P3-Bis(5'-adenosyl) triphosphate; 5'-Benzoylphosphoadenosine; 5'-Butyrylphosphoinosine; 5-Hydroxyisourate; 5-Hydroxy-2-oxo-4-ureido-2,5-dihydro-1H-imidazole-5-carboxylate; 5-Carboxyamino-1-(5-phospho-D-ribosyl)imidazole; N6-Succino-2-amino-2'-deoxyadenylate; dZMP; dZDP; dZTP; 8-Hydroxyadenine; 2,8-Dihydroxyadenine

## Modules complete in this genome
* De novo purine biosynthesis, PRPP + glutamine => IMP (M00048)
* Adenine ribonucleotide biosynthesis, IMP => ADP,ATP (M00049)
* Guanine ribonucleotide biosynthesis, IMP => GDP,GTP (M00050)
* Deoxyribonucleotide biosynthesis, ADP/GDP/CDP/UDP => dATP/dGTP/dCTP/dUTP (M00053)
* PRPP biosynthesis, ribose-5P => PRPP (M00005)
* Purine degradation, xanthine => urea (M00546)
* Adenine ribonucleotide degradation, AMP => Urate (M00958)

## Related pathways
* Pentose phosphate pathway; Arginine biosynthesis; Alanine, aspartate and glutamate metabolism; Glycine, serine and threonine metabolism; Histidine metabolism; Glyoxylate and dicarboxylate metabolism; Thiamine metabolism; Riboflavin metabolism; Folate biosynthesis
